Organism: Halovulum dunhuangense. Proteins placed by automatic annotation (unreviewed entries).

Sub-pathway: lipid IV(A) from (3R)-3-hydroxytetradecanoyl-[acyl-carrier-protein] and UDP-N-acetyl-alpha-D-glucosamine
Step 1 of 6: acyl-[acyl-carrier-protein]--UDP-N-acetylglucosamine O-acyltransferase (EC 2.3.1.129). Genes: lpxA (HMH01_09685, A0A849L303)
  a (3R)-hydroxyacyl-[ACP] + UDP-N-acetyl-alpha-D-glucosamine = a UDP-3-O-[(3R)-3-hydroxyacyl]-N-acetyl-alpha-D-glucosamine + holo-[ACP] [RHEA:67812]
Step 2 of 6: UDP-3-O-acyl-N-acetylglucosamine deacetylase (EC 3.5.1.108). Genes: lpxC (HMH01_06150, A0A849L148)
  a UDP-3-O-[(3R)-3-hydroxyacyl]-N-acetyl-alpha-D-glucosamine + H2O = a UDP-3-O-[(3R)-3-hydroxyacyl]-alpha-D-glucosamine + acetate [RHEA:67816]
Step 6 of 6: tetraacyldisaccharide 4'-kinase (EC 2.7.1.130). Genes: lpxK (HMH01_01525, A0A849KYC5)
  a lipid A disaccharide + ATP = a lipid IVA + ADP + H(+) [RHEA:67840]

Pathway: lipid IV(A) biosynthesis (glycolipid biosynthesis) in Halovulum dunhuangense.
